# alpha-Linolenic acid metabolism - Ferriphaselus amnicola
KEGG pathway fam00592
Organism: Ferriphaselus amnicola (Prokaryotes > Bacteria > Betaproteobacteria > Ferriphaselus)
Genes are placed on KEGG's reference pathway by orthology. The organism may not use every step.
Only part of this genome's gene assignments is listed here.
Class: Metabolism > Lipid metabolism

## Reactions
- 3-Oxo-OPC8-CoA => OPC6-CoA. OPC6-CoA + Acetyl-CoA <=> CoA + 3-Oxo-OPC8-CoA (R07891, EC 2.3.1.16). Catalysed by acetyl-CoA acyltransferase: OYT1_ch0525.
- 3-Oxo-OPC6-CoA => OPC4-CoA. OPC4-CoA + Acetyl-CoA <=> CoA + 3-Oxo-OPC6-CoA (R07895, EC 2.3.1.16). Catalysed by acetyl-CoA acyltransferase: OYT1_ch0525.
- 3-Oxo-OPC4-CoA => (+)-7-Isojasmonic acid CoA. (+)-7-Isojasmonic acid CoA + Acetyl-CoA <=> CoA + 3-Oxo-OPC4-CoA (R07899, EC 2.3.1.16). Catalysed by acetyl-CoA acyltransferase: OYT1_ch0525.
- Phosphatidylcholine => (9Z,12Z,15Z)-Octadecatrienoic acid. Phosphatidylcholine + H2O <=> 1-Acyl-sn-glycero-3-phosphocholine + (9Z,12Z,15Z)-Octadecatrienoic acid (R07859, EC 3.1.1.4). Catalysed by phospholipase A1/A2: OYT1_ch2564.
- Phosphatidylcholine => (9Z,12Z,15Z)-Octadecatrienoic acid. Phosphatidylcholine + H2O <=> 2-Acyl-sn-glycero-3-phosphocholine + (9Z,12Z,15Z)-Octadecatrienoic acid (R07860, EC 3.1.1.32). Catalysed by phospholipase A1/A2: OYT1_ch2564.
